Clusters of the STRING functional association network
Organism: Laodelphax striatellus

Mixed, incl. Serine-threonine protein phosphatase, N-terminal, and CBM21 domain superfamily: A0A482WUM6 (Serine/threonine-protein phosphatase); A0A482WVF6 (Uncharacterized protein); A0A482X0S6 (ANK_REP_REGION domain-containing protein); A0A482X1H2 (Serine/threonine-protein phosphatase); A0A482X1R9 (ANK_REP_REGION domain-containing protein); A0A482XGP3 (Serine/threonine-protein phosphatase); A0A482XIJ7 (Serine/threonine-protein phosphatase); A0A482XIQ1 (Uncharacterized protein); A0A482XNW3 (Uncharacterized protein); A0A482XQJ8 (CBM21 domain-containing protein); A0A482XS91 (Serine/threonine-protein phosphatase)
Serine-threonine protein phosphatase, N-terminal, and Regulation of phosphoprotein phosphatase activity: A0A482WUM6 (Serine/threonine-protein phosphatase); A0A482X0S6 (ANK_REP_REGION domain-containing protein); A0A482XGP3 (Serine/threonine-protein phosphatase); A0A482XIJ7 (Serine/threonine-protein phosphatase); A0A482XNW3 (Uncharacterized protein); A0A482XS91 (Serine/threonine-protein phosphatase)
Programmed cell death protein 10, dimerisation domain superfamily, and FAR/SIN/STRIPAK complex: A0A482WIY6 (CortBP2 domain-containing protein); A0A482WNJ0 (Protein kinase domain-containing protein); A0A482WQB5 (Uncharacterized protein); A0A482X1P6 (Uncharacterized protein); A0A482X463 (Uncharacterized protein)
Alpha/beta hydrolase fold, and Metabolism of Angiotensinogen to Angiotensins: A0A482WHZ5 (Carboxylic ester hydrolase); A0A482WQA9 (COesterase domain-containing protein); A0A482WV34 (Uncharacterized protein); A0A482XEY9 (AB hydrolase-1 domain-containing protein); A0A482XIZ9 (Lipase)
Mixed, incl. Initiation of Nuclear Envelope (NE) Reformation, and Intermediate filament: A0A482WG32 (Uncharacterized protein); A0A482WMB9 (Uncharacterized protein); A0A482WQR1 (Uncharacterized protein); A0A482WR95 (Galectin); A0A482WS30 (Uncharacterized protein); A0A482WSM1 (Uncharacterized protein); A0A482WU42 (Uncharacterized protein); A0A482WVV7 (Uncharacterized protein); A0A482WXB9 (Uncharacterized protein); A0A482WXJ0 (Uncharacterized protein); A0A482X0V9 (Uncharacterized protein); A0A482X155 (Cupin_8 domain-containing protein); A0A482X8M1 (C2H2-type domain-containing protein); A0A482XAV3 (Galectin); A0A482XB07 (Uncharacterized protein); A0A482XBM5 (Protein kinase domain-containing protein); A0A482XCG2 (IF rod domain-containing protein); A0A482XG69 (Uncharacterized protein); A0A482XKM3 (RING-type domain-containing protein); A0A482XKX9 (Uncharacterized protein); A0A482XP49 (GRIP domain-containing protein); A0A482XPC1 (Prospero domain-containing protein); A0A482XRT6 (Uncharacterized protein); A0A482XS41 (SKICH domain-containing protein)
Mixed, incl. Initiation of Nuclear Envelope (NE) Reformation, and Intermediate filament: A0A482WG32 (Uncharacterized protein); A0A482WMB9 (Uncharacterized protein); A0A482WQR1 (Uncharacterized protein); A0A482WS30 (Uncharacterized protein); A0A482WSM1 (Uncharacterized protein); A0A482WU42 (Uncharacterized protein); A0A482WVV7 (Uncharacterized protein); A0A482WXJ0 (Uncharacterized protein); A0A482X155 (Cupin_8 domain-containing protein); A0A482XB07 (Uncharacterized protein); A0A482XBM5 (Protein kinase domain-containing protein); A0A482XCG2 (IF rod domain-containing protein); A0A482XG69 (Uncharacterized protein); A0A482XKX9 (Uncharacterized protein); A0A482XP49 (GRIP domain-containing protein); A0A482XPC1 (Prospero domain-containing protein)
Initiation of Nuclear Envelope (NE) Reformation, and Lamin filament: A0A482WG32 (Uncharacterized protein); A0A482WMB9 (Uncharacterized protein); A0A482WS30 (Uncharacterized protein); A0A482WSM1 (Uncharacterized protein); A0A482WU42 (Uncharacterized protein); A0A482WXJ0 (Uncharacterized protein); A0A482XBM5 (Protein kinase domain-containing protein); A0A482XCG2 (IF rod domain-containing protein); A0A482XG69 (Uncharacterized protein); A0A482XKX9 (Uncharacterized protein); A0A482XP49 (GRIP domain-containing protein)
Lamin filament, and Initiation of Nuclear Envelope (NE) Reformation: A0A482WG32 (Uncharacterized protein); A0A482WS30 (Uncharacterized protein); A0A482XCG2 (IF rod domain-containing protein); A0A482XG69 (Uncharacterized protein); A0A482XKX9 (Uncharacterized protein)
Chromatin remodeling, and Protein DEK: A0A482WEV1 (Uncharacterized protein); A0A482WG76 (Uncharacterized protein); A0A482WI75 (Reverse transcriptase domain-containing protein); A0A482WII0 (DEK_C domain-containing protein); A0A482WIV7 (Uncharacterized protein); A0A482WMI2 (Uncharacterized protein); A0A482WNE5 (Histone H2A); A0A482WNJ4 (Uncharacterized protein); A0A482WNK3 (RuvB-like helicase); A0A482WPB7 (BRK domain-containing protein); A0A482WQV1 (Uncharacterized protein); A0A482WR84 (Uncharacterized protein); A0A482WRW7 (Histone H4); A0A482WRX1 (Uncharacterized protein); A0A482WT05 (Uncharacterized protein); A0A482WTK6 (CBFD_NFYB_HMF domain-containing protein); A0A482WVV4 (Uncharacterized protein); A0A482WZ42 (Uncharacterized protein); A0A482X2R3 (MBD domain-containing protein); A0A482X3H3 (Uncharacterized protein); A0A482X3M5 (Actin-related protein 8); A0A482X3Y3 (Uncharacterized protein); A0A482X510 (Bromo domain-containing protein); A0A482X5H4 (Uncharacterized protein); A0A482X972 (PAPA-1 domain-containing protein); A0A482X9E5 (Uncharacterized protein); A0A482XBU8 (Uncharacterized protein); A0A482XBZ2 (Uncharacterized protein); A0A482XC76 (zf-C3Hc3H domain-containing protein); A0A482XD16 (RuvB-like helicase); A0A482XDK5 (YL1_C domain-containing protein); A0A482XEM0 (Uncharacterized protein); A0A482XF65 (Uncharacterized protein); A0A482XHI7 (Uncharacterized protein); A0A482XHK3 (Uncharacterized protein); A0A482XI23 (Uncharacterized protein); A0A482XJ64 (Uncharacterized protein); A0A482XJR2 (Uncharacterized protein); A0A482XKD5 (DUF4776 domain-containing protein); A0A482XKM4 (Uncharacterized protein); A0A482XKP1 (Uncharacterized protein); A0A482XM16 (Uncharacterized protein); A0A482XMV3 (Histone H3); A0A482XNJ1 (MBD domain-containing protein); A0A482XNX9 (Uncharacterized protein); A0A482XP85 (Uncharacterized protein); A0A482XPE0 (SLIDE domain-containing protein); A0A482XPS2 (NFRKB_winged domain-containing protein); A0A482XQA1 (ASD2 domain-containing protein); A0A482XQU9 (Uncharacterized protein); A0A482XR81 (Uncharacterized protein); A0A482XRC1 (Uncharacterized protein); A0A482XT48 (HMG box domain-containing protein); A0A482XY01 (Uncharacterized protein)
Mixed, incl. Structural constituent of chromatin, and CHRAC: A0A482WEV1 (Uncharacterized protein); A0A482WI75 (Reverse transcriptase domain-containing protein); A0A482WII0 (DEK_C domain-containing protein); A0A482WIV7 (Uncharacterized protein); A0A482WNE5 (Histone H2A); A0A482WNJ4 (Uncharacterized protein); A0A482WPB7 (BRK domain-containing protein); A0A482WQV1 (Uncharacterized protein); A0A482WRW7 (Histone H4); A0A482WRX1 (Uncharacterized protein); A0A482WT05 (Uncharacterized protein); A0A482WTK6 (CBFD_NFYB_HMF domain-containing protein); A0A482X3Y3 (Uncharacterized protein); A0A482X510 (Bromo domain-containing protein); A0A482XBU8 (Uncharacterized protein); A0A482XBZ2 (Uncharacterized protein); A0A482XF65 (Uncharacterized protein); A0A482XHI7 (Uncharacterized protein); A0A482XHK3 (Uncharacterized protein); A0A482XI23 (Uncharacterized protein); A0A482XJR2 (Uncharacterized protein); A0A482XKP1 (Uncharacterized protein); A0A482XM16 (Uncharacterized protein); A0A482XMV3 (Histone H3); A0A482XNJ1 (MBD domain-containing protein); A0A482XNX9 (Uncharacterized protein); A0A482XPE0 (SLIDE domain-containing protein); A0A482XRC1 (Uncharacterized protein)
Mixed, incl. Structural constituent of chromatin, and CHRAC: A0A482WEV1 (Uncharacterized protein); A0A482WI75 (Reverse transcriptase domain-containing protein); A0A482WIV7 (Uncharacterized protein); A0A482WNE5 (Histone H2A); A0A482WNJ4 (Uncharacterized protein); A0A482WPB7 (BRK domain-containing protein); A0A482WRW7 (Histone H4); A0A482WT05 (Uncharacterized protein); A0A482WTK6 (CBFD_NFYB_HMF domain-containing protein); A0A482X3Y3 (Uncharacterized protein); A0A482X510 (Bromo domain-containing protein); A0A482XBU8 (Uncharacterized protein); A0A482XBZ2 (Uncharacterized protein); A0A482XHK3 (Uncharacterized protein); A0A482XI23 (Uncharacterized protein); A0A482XJR2 (Uncharacterized protein); A0A482XMV3 (Histone H3); A0A482XNJ1 (MBD domain-containing protein); A0A482XNX9 (Uncharacterized protein); A0A482XPE0 (SLIDE domain-containing protein)
Structural constituent of chromatin, and RSF complex: A0A482WEV1 (Uncharacterized protein); A0A482WI75 (Reverse transcriptase domain-containing protein); A0A482WIV7 (Uncharacterized protein); A0A482WNE5 (Histone H2A); A0A482WRW7 (Histone H4); A0A482X3Y3 (Uncharacterized protein); A0A482X510 (Bromo domain-containing protein); A0A482XBU8 (Uncharacterized protein); A0A482XBZ2 (Uncharacterized protein); A0A482XMV3 (Histone H3); A0A482XNX9 (Uncharacterized protein)
Nucleosome core, and RSF complex: A0A482WNE5 (Histone H2A); A0A482WRW7 (Histone H4); A0A482X3Y3 (Uncharacterized protein); A0A482X510 (Bromo domain-containing protein); A0A482XBU8 (Uncharacterized protein); A0A482XMV3 (Histone H3)
CHRAC: A0A482WTK6 (CBFD_NFYB_HMF domain-containing protein); A0A482XHK3 (Uncharacterized protein); A0A482XI23 (Uncharacterized protein); A0A482XJR2 (Uncharacterized protein); A0A482XPE0 (SLIDE domain-containing protein)
Ino80 complex, and DNA Damage Recognition in GG-NER: A0A482WG76 (Uncharacterized protein); A0A482WMI2 (Uncharacterized protein); A0A482WNK3 (RuvB-like helicase); A0A482WR84 (Uncharacterized protein); A0A482WVV4 (Uncharacterized protein); A0A482WZ42 (Uncharacterized protein); A0A482X3H3 (Uncharacterized protein); A0A482X3M5 (Actin-related protein 8); A0A482X5H4 (Uncharacterized protein); A0A482X972 (PAPA-1 domain-containing protein); A0A482X9E5 (Uncharacterized protein); A0A482XC76 (zf-C3Hc3H domain-containing protein); A0A482XD16 (RuvB-like helicase); A0A482XDK5 (YL1_C domain-containing protein); A0A482XKM4 (Uncharacterized protein); A0A482XP85 (Uncharacterized protein); A0A482XPS2 (NFRKB_winged domain-containing protein); A0A482XQA1 (ASD2 domain-containing protein); A0A482XR81 (Uncharacterized protein); A0A482XT48 (HMG box domain-containing protein)
Ino80 complex, and Potential DNA-binding domain: A0A482WG76 (Uncharacterized protein); A0A482WMI2 (Uncharacterized protein); A0A482WNK3 (RuvB-like helicase); A0A482WR84 (Uncharacterized protein); A0A482WVV4 (Uncharacterized protein); A0A482X3M5 (Actin-related protein 8); A0A482X972 (PAPA-1 domain-containing protein); A0A482X9E5 (Uncharacterized protein); A0A482XC76 (zf-C3Hc3H domain-containing protein); A0A482XD16 (RuvB-like helicase); A0A482XDK5 (YL1_C domain-containing protein); A0A482XP85 (Uncharacterized protein); A0A482XPS2 (NFRKB_winged domain-containing protein); A0A482XR81 (Uncharacterized protein); A0A482XT48 (HMG box domain-containing protein)
RuvB-like, and Vps72/YL1, C-terminal: A0A482WNK3 (RuvB-like helicase); A0A482WR84 (Uncharacterized protein); A0A482X3M5 (Actin-related protein 8); A0A482XD16 (RuvB-like helicase); A0A482XDK5 (YL1_C domain-containing protein)
INO80-type complex, and Potential DNA-binding domain: A0A482WMI2 (Uncharacterized protein); A0A482X972 (PAPA-1 domain-containing protein); A0A482XC76 (zf-C3Hc3H domain-containing protein); A0A482XPS2 (NFRKB_winged domain-containing protein); A0A482XR81 (Uncharacterized protein); A0A482XT48 (HMG box domain-containing protein)
NuA4 histone acetyltransferase complex, and Swr1 complex: A0A482WFE1 (Uncharacterized protein); A0A482WNQ8 (Uncharacterized protein); A0A482WQQ5 (Uncharacterized protein); A0A482WRF5 (BCNT-C domain-containing protein); A0A482WS83 (Uncharacterized protein); A0A482WSN3 (Histone acetyltransferase); A0A482WTS2 (Uncharacterized protein); A0A482WZT5 (FAD-binding PCMH-type domain-containing protein); A0A482X4Z1 (Uncharacterized protein); A0A482X5L2 (Inhibitor of growth protein); A0A482X890 (Bromo domain-containing protein); A0A482XDY5 (Enhancer of polycomb-like protein); A0A482XFH4 (MRG domain-containing protein); A0A482XH74 (Uncharacterized protein); A0A482XI87 (Uncharacterized protein); A0A482XJX7 (Uncharacterized protein); A0A482XL03 (Inhibitor of growth protein); A0A482XM98 (MRG domain-containing protein); A0A482XP48 (Uncharacterized protein); A0A482XP52 (Histone acetyltransferase); A0A482XPG9 (MRG domain-containing protein); A0A482XQW8 (Uncharacterized protein); A0A482XRC0 (Uncharacterized protein); A0A482XST9 (YL1_C domain-containing protein); A0A482XT05 (Uncharacterized protein); A0A482XTI3 (Uncharacterized protein)
NuA4 histone acetyltransferase complex, and MOZ/MORF histone acetyltransferase complex: A0A482WQQ5 (Uncharacterized protein); A0A482WS83 (Uncharacterized protein); A0A482WSN3 (Histone acetyltransferase); A0A482WTS2 (Uncharacterized protein); A0A482WZT5 (FAD-binding PCMH-type domain-containing protein); A0A482X5L2 (Inhibitor of growth protein); A0A482X890 (Bromo domain-containing protein); A0A482XDY5 (Enhancer of polycomb-like protein); A0A482XFH4 (MRG domain-containing protein); A0A482XH74 (Uncharacterized protein); A0A482XI87 (Uncharacterized protein); A0A482XJX7 (Uncharacterized protein); A0A482XL03 (Inhibitor of growth protein); A0A482XM98 (MRG domain-containing protein); A0A482XP52 (Histone acetyltransferase); A0A482XPG9 (MRG domain-containing protein); A0A482XST9 (YL1_C domain-containing protein); A0A482XT05 (Uncharacterized protein)
NuA4 histone acetyltransferase complex: A0A482WS83 (Uncharacterized protein); A0A482X890 (Bromo domain-containing protein); A0A482XDY5 (Enhancer of polycomb-like protein); A0A482XH74 (Uncharacterized protein); A0A482XI87 (Uncharacterized protein); A0A482XJX7 (Uncharacterized protein); A0A482XL03 (Inhibitor of growth protein); A0A482XM98 (MRG domain-containing protein); A0A482XP52 (Histone acetyltransferase); A0A482XST9 (YL1_C domain-containing protein); A0A482XT05 (Uncharacterized protein)
NuA4 histone acetyltransferase complex: A0A482WS83 (Uncharacterized protein); A0A482XDY5 (Enhancer of polycomb-like protein); A0A482XI87 (Uncharacterized protein); A0A482XJX7 (Uncharacterized protein); A0A482XST9 (YL1_C domain-containing protein); A0A482XT05 (Uncharacterized protein)
MOZ/MORF histone acetyltransferase complex, and (R)-2-hydroxyglutarate dehydrogenase activity: A0A482WQQ5 (Uncharacterized protein); A0A482WSN3 (Histone acetyltransferase); A0A482WTS2 (Uncharacterized protein); A0A482WZT5 (FAD-binding PCMH-type domain-containing protein); A0A482X5L2 (Inhibitor of growth protein)
Swr1 complex, and Regulation of histone H3-K9 acetylation: A0A482WRF5 (BCNT-C domain-containing protein); A0A482X4Z1 (Uncharacterized protein); A0A482XP48 (Uncharacterized protein); A0A482XQW8 (Uncharacterized protein); A0A482XRC0 (Uncharacterized protein)
Histone deacetylase complex, and Histone H3-di/monomethyl-lysine-4 FAD-dependent demethylase activity: A0A482WGJ8 (Uncharacterized protein); A0A482WH19 (Uncharacterized protein); A0A482WHM7 (Uncharacterized protein); A0A482WI11 (RING-type domain-containing protein); A0A482WJ44 (SWIRM domain-containing protein); A0A482WJA0 (Amino_oxidase domain-containing protein); A0A482WKB3 (Histone deacetylase); A0A482WKF2 (Uncharacterized protein); A0A482WKV5 (Uncharacterized protein); A0A482WPD5 (Hist_deacetyl domain-containing protein); A0A482WSG1 (Uncharacterized protein); A0A482WUL4 (Uncharacterized protein); A0A482WW22 (Uncharacterized protein); A0A482WXI1 (ENT domain-containing protein); A0A482WXP3 (ARID domain-containing protein); A0A482WXX8 (ELM2 domain-containing protein); A0A482X0X7 (Uncharacterized protein); A0A482X1X7 (UBP-type domain-containing protein); A0A482X1Y3 (Uncharacterized protein); A0A482X290 (Histone deacetylase); A0A482X2F6 (Uncharacterized protein); A0A482X339 (Hist_deacetyl domain-containing protein); A0A482X353 (HDAC_interact domain-containing protein); A0A482X3I8 (Hist_deacetyl domain-containing protein); A0A482X3P6 (Uncharacterized protein); A0A482X5S1 (Uncharacterized protein); A0A482X656 (Inhibitor of growth protein); A0A482X681 (Uncharacterized protein); A0A482X716 (P66_CC domain-containing protein); A0A482XD93 (Uncharacterized protein); A0A482XEY3 (Uncharacterized protein); A0A482XGS0 (MRG domain-containing protein); A0A482XH12 (HMG box domain-containing protein); A0A482XI35 (FHA domain-containing protein); A0A482XKD8 (HDAC_interact domain-containing protein); A0A482XMQ5 (Uncharacterized protein); A0A482XNK5 (Uncharacterized protein); A0A482XQF0 (Uncharacterized protein); A0A482XQX3 (Chromo domain-containing protein); A0A482XTJ4 (DUF4201 domain-containing protein); A0A482XVZ0 (PHD-type domain-containing protein)
Histone deacetylase complex, and Histone H3-di/monomethyl-lysine-4 FAD-dependent demethylase activity: A0A482WGJ8 (Uncharacterized protein); A0A482WI11 (RING-type domain-containing protein); A0A482WJ44 (SWIRM domain-containing protein); A0A482WJA0 (Amino_oxidase domain-containing protein); A0A482WKB3 (Histone deacetylase); A0A482WKF2 (Uncharacterized protein); A0A482WKV5 (Uncharacterized protein); A0A482WPD5 (Hist_deacetyl domain-containing protein); A0A482WSG1 (Uncharacterized protein); A0A482WUL4 (Uncharacterized protein); A0A482WW22 (Uncharacterized protein); A0A482WXX8 (ELM2 domain-containing protein); A0A482X0X7 (Uncharacterized protein); A0A482X1X7 (UBP-type domain-containing protein); A0A482X1Y3 (Uncharacterized protein); A0A482X290 (Histone deacetylase); A0A482X339 (Hist_deacetyl domain-containing protein); A0A482X353 (HDAC_interact domain-containing protein); A0A482X3I8 (Hist_deacetyl domain-containing protein); A0A482X3P6 (Uncharacterized protein); A0A482X5S1 (Uncharacterized protein); A0A482X656 (Inhibitor of growth protein); A0A482X681 (Uncharacterized protein); A0A482X716 (P66_CC domain-containing protein); A0A482XD93 (Uncharacterized protein); A0A482XEY3 (Uncharacterized protein); A0A482XGS0 (MRG domain-containing protein); A0A482XH12 (HMG box domain-containing protein); A0A482XI35 (FHA domain-containing protein); A0A482XKD8 (HDAC_interact domain-containing protein); A0A482XMQ5 (Uncharacterized protein); A0A482XNK5 (Uncharacterized protein); A0A482XQF0 (Uncharacterized protein); A0A482XQX3 (Chromo domain-containing protein); A0A482XTJ4 (DUF4201 domain-containing protein)
Mixed, incl. Sin3-type complex, and SAP30 zinc-finger: A0A482WKB3 (Histone deacetylase); A0A482WUL4 (Uncharacterized protein); A0A482WW22 (Uncharacterized protein); A0A482X1X7 (UBP-type domain-containing protein); A0A482X1Y3 (Uncharacterized protein); A0A482X353 (HDAC_interact domain-containing protein); A0A482X3P6 (Uncharacterized protein); A0A482X5S1 (Uncharacterized protein); A0A482X656 (Inhibitor of growth protein); A0A482X681 (Uncharacterized protein); A0A482XGS0 (MRG domain-containing protein); A0A482XI35 (FHA domain-containing protein); A0A482XKD8 (HDAC_interact domain-containing protein); A0A482XQX3 (Chromo domain-containing protein); A0A482XTJ4 (DUF4201 domain-containing protein)
Sin3-type complex, and SAP30 zinc-finger: A0A482WKB3 (Histone deacetylase); A0A482WUL4 (Uncharacterized protein); A0A482WW22 (Uncharacterized protein); A0A482X1X7 (UBP-type domain-containing protein); A0A482X1Y3 (Uncharacterized protein); A0A482X353 (HDAC_interact domain-containing protein); A0A482X3P6 (Uncharacterized protein); A0A482X656 (Inhibitor of growth protein); A0A482X681 (Uncharacterized protein); A0A482XKD8 (HDAC_interact domain-containing protein)
Sin3 complex, and Sds3-like: A0A482X1Y3 (Uncharacterized protein); A0A482X3P6 (Uncharacterized protein); A0A482X656 (Inhibitor of growth protein); A0A482X681 (Uncharacterized protein); A0A482XKD8 (HDAC_interact domain-containing protein)
HDACs deacetylate histones, and Histone deacetylase domain: A0A482WI11 (RING-type domain-containing protein); A0A482WJ44 (SWIRM domain-containing protein); A0A482WJA0 (Amino_oxidase domain-containing protein); A0A482WKV5 (Uncharacterized protein); A0A482WPD5 (Hist_deacetyl domain-containing protein); A0A482WSG1 (Uncharacterized protein); A0A482WXX8 (ELM2 domain-containing protein); A0A482X0X7 (Uncharacterized protein); A0A482X290 (Histone deacetylase); A0A482X3I8 (Hist_deacetyl domain-containing protein); A0A482X716 (P66_CC domain-containing protein); A0A482XD93 (Uncharacterized protein); A0A482XEY3 (Uncharacterized protein); A0A482XH12 (HMG box domain-containing protein); A0A482XMQ5 (Uncharacterized protein); A0A482XNK5 (Uncharacterized protein); A0A482XQF0 (Uncharacterized protein)
Positive regulation of DNA methylation-dependent heterochromatin assembly, and Histone deacetylase: A0A482WI11 (RING-type domain-containing protein); A0A482WJ44 (SWIRM domain-containing protein); A0A482WJA0 (Amino_oxidase domain-containing protein); A0A482WSG1 (Uncharacterized protein); A0A482WXX8 (ELM2 domain-containing protein); A0A482X0X7 (Uncharacterized protein); A0A482X290 (Histone deacetylase)
NuRD complex: A0A482WKV5 (Uncharacterized protein); A0A482WPD5 (Hist_deacetyl domain-containing protein); A0A482X716 (P66_CC domain-containing protein); A0A482XD93 (Uncharacterized protein); A0A482XNK5 (Uncharacterized protein); A0A482XQF0 (Uncharacterized protein)
Mixed, incl. DNA translocase activity, and BRK domain: A0A482WLP7 (SNF2_N domain-containing protein); A0A482WMP0 (ZP domain-containing protein); A0A482WZS7 (PHD-type domain-containing protein); A0A482X374 (Uncharacterized protein); A0A482X648 (Uncharacterized protein); A0A482X7U3 (Uncharacterized protein); A0A482XA08 (USP domain-containing protein); A0A482XAG1 (Uncharacterized protein); A0A482XCG8 (Uncharacterized protein); A0A482XLC0 (PHD-type domain-containing protein); A0A482XNQ0 (Uncharacterized protein); A0A482XQ89 (Uncharacterized protein)
Mixed, incl. BRK domain, and Remodeling and spacing factor 1-like: A0A482X648 (Uncharacterized protein); A0A482X7U3 (Uncharacterized protein); A0A482XA08 (USP domain-containing protein); A0A482XAG1 (Uncharacterized protein); A0A482XCG8 (Uncharacterized protein)
ATRX, ADD domain, and ATPase ARIP4-like: A0A482WLP7 (SNF2_N domain-containing protein); A0A482WMP0 (ZP domain-containing protein); A0A482WZS7 (PHD-type domain-containing protein); A0A482X374 (Uncharacterized protein); A0A482XQ89 (Uncharacterized protein)
Histone lysine methylation, and SET domain: A0A482WFB4 (Uncharacterized protein); A0A482WIE3 (PWWP domain-containing protein); A0A482WJY5 (Uncharacterized protein); A0A482WJY7 (WD_REPEATS_REGION domain-containing protein); A0A482WN41 (Uncharacterized protein); A0A482WNF9 (Uncharacterized protein); A0A482WRA7 (Uncharacterized protein); A0A482WS68 (WD_REPEATS_REGION domain-containing protein); A0A482WT14 (ARF7EP_C domain-containing protein); A0A482WT56 (Fe2OG dioxygenase domain-containing protein); A0A482WUL6 (Uncharacterized protein); A0A482WVJ0 (SET domain-containing protein); A0A482WVQ9 (Uncharacterized protein); A0A482WVR6 (Uncharacterized protein); A0A482WWX7 (Uncharacterized protein); A0A482WXZ5 (zf-CpG_bind_C domain-containing protein); A0A482WY24 (zf-CpG_bind_C domain-containing protein); A0A482WY27 (WD_REPEATS_REGION domain-containing protein); A0A482WY48 (MYND-type domain-containing protein); A0A482WYI2 (Uncharacterized protein); A0A482X2H2 (Uncharacterized protein); A0A482X2U6 (Uncharacterized protein); A0A482X473 (SET domain-containing protein); A0A482X483 (Uncharacterized protein); A0A482X4D3 (TPR_REGION domain-containing protein); A0A482X7K8 (SET domain-containing protein); A0A482X8Q3 (Uncharacterized protein); A0A482XBD2 (Uncharacterized protein); A0A482XCD0 (Uncharacterized protein); A0A482XCH3 (SET domain-containing protein); A0A482XDJ9 (Uncharacterized protein); A0A482XDV9 (Uncharacterized protein); A0A482XDW8 (Uncharacterized protein); A0A482XEK6 (Uncharacterized protein); A0A482XEK7 (Uncharacterized protein); A0A482XEQ2 (SET domain-containing protein); A0A482XFD7 (Uncharacterized protein); A0A482XHI8 (PHD domain-containing protein); A0A482XHK6 (B30.2/SPRY domain-containing protein); A0A482XHR0 (WD_REPEATS_REGION domain-containing protein); A0A482XJK6 (Uncharacterized protein); A0A482XKK9 (WD_REPEATS_REGION domain-containing protein); A0A482XL75 (Uncharacterized protein); A0A482XLN4 (Uncharacterized protein); A0A482XLV9 (Uncharacterized protein); A0A482XPK6 (Uncharacterized protein); A0A482XPK7 (Uncharacterized protein); A0A482XQ07 (SET domain-containing protein); A0A482XT18 (SET domain-containing protein); A0A482XT96 (WD_REPEATS_REGION domain-containing protein); A0A482XTF9 (SET domain-containing protein); A0A482XTM8 (Uncharacterized protein); A0A482XU09 (Uncharacterized protein); A0A482XV61 (MYND-type domain-containing protein); A0A482XWG0 (Uncharacterized protein)
